A KEGG organism pathway
Organism: Pongo pygmaeus (Bornean orangutan) (Eukaryotes > Animals > Mammals > Primates)
Projected from a reference pathway through KEGG orthologs, so not all of it need apply to this organism.

## Reaction sequence 1
Step 1: (6Z,9Z,12Z,15Z,18Z,21Z)-Tetracosahexaenoyl-CoA => (2E,6Z,9Z,12Z,15Z,18Z,21Z)-Tetracosaheptaenoyl-CoA. (6Z,9Z,12Z,15Z,18Z,21Z)-Tetracosahexaenoyl-CoA + Oxygen <=> (2E,6Z,9Z,12Z,15Z,18Z,21Z)-Tetracosaheptaenoyl-CoA + Hydrogen peroxide (R07934, EC 1.3.3.6). Catalysed by acyl-CoA oxidase: ACOX1 (129016969), ACOX3 (129035138).
Step 2: (2E,6Z,9Z,12Z,15Z,18Z,21Z)-Tetracosaheptaenoyl-CoA => (3R,6Z,9Z,12Z,15Z,18Z,21Z)-3-Hydroxytetracosahexaenoyl-CoA. (3R,6Z,9Z,12Z,15Z,18Z,21Z)-3-Hydroxytetracosahexaenoyl-CoA <=> (2E,6Z,9Z,12Z,15Z,18Z,21Z)-Tetracosaheptaenoyl-CoA + H2O (R07935, EC 4.2.1.119). Catalysed by (3R)-3-hydroxyacyl-CoA dehydrogenase / 3a,7a,12a-trihydroxy-5b-cholest-24-enoyl-CoA hydratase / enoyl-CoA hydratase 2: HSD17B4 (129036691).
Step 3: (3R,6Z,9Z,12Z,15Z,18Z,21Z)-3-Hydroxytetracosahexaenoyl-CoA => (6Z,9Z,12Z,15Z,18Z,21Z)-3-Oxotetracosahexaenoyl-CoA. (3R,6Z,9Z,12Z,15Z,18Z,21Z)-3-Hydroxytetracosahexaenoyl-CoA + NAD+ <=> (6Z,9Z,12Z,15Z,18Z,21Z)-3-Oxotetracosahexaenoyl-CoA + NADH + H+ (R07936, EC 1.1.1.-). Catalysed by (3R)-3-hydroxyacyl-CoA dehydrogenase / 3a,7a,12a-trihydroxy-5b-cholest-24-enoyl-CoA hydratase / enoyl-CoA hydratase 2: HSD17B4.
Step 4: (6Z,9Z,12Z,15Z,18Z,21Z)-3-Oxotetracosahexaenoyl-CoA => (4Z,7Z,10Z,13Z,16Z,19Z)-Docosahexaenoyl-CoA. (4Z,7Z,10Z,13Z,16Z,19Z)-Docosahexaenoyl-CoA + Acetyl-CoA <=> CoA + (6Z,9Z,12Z,15Z,18Z,21Z)-3-Oxotetracosahexaenoyl-CoA (R07937, EC 2.3.1.16, 2.3.1.176). Catalysed by acetyl-CoA acyltransferase 1: ACAA1 (129032802); sterol carrier protein 2: SCP2 (129036355).
Step 5: New starting compound: (6Z,9Z,12Z,15Z,18Z)-Tetracosapentaenoyl-CoA => (2E,6Z,9Z,12Z,15Z,18Z)-Tetracosahexaenoyl-CoA. (6Z,9Z,12Z,15Z,18Z)-Tetracosapentaenoyl-CoA + Oxygen <=> (2E,6Z,9Z,12Z,15Z,18Z)-Tetracosahexaenoyl-CoA + Hydrogen peroxide (R07950, EC 1.3.3.6). Catalysed by acyl-CoA oxidase: ACOX1, ACOX3.
Step 6: (2E,6Z,9Z,12Z,15Z,18Z)-Tetracosahexaenoyl-CoA => (3R,6Z,9Z,12Z,15Z,18Z)-3-Hydroxytetracosapentaenoyl-CoA. (3R,6Z,9Z,12Z,15Z,18Z)-3-Hydroxytetracosapentaenoyl-CoA <=> (2E,6Z,9Z,12Z,15Z,18Z)-Tetracosahexaenoyl-CoA + H2O (R07951, EC 4.2.1.119). Catalysed by (3R)-3-hydroxyacyl-CoA dehydrogenase / 3a,7a,12a-trihydroxy-5b-cholest-24-enoyl-CoA hydratase / enoyl-CoA hydratase 2: HSD17B4.
Step 7: (3R,6Z,9Z,12Z,15Z,18Z)-3-Hydroxytetracosapentaenoyl-CoA => (6Z,9Z,12Z,15Z,18Z)-3-Oxotetracosapentaenoyl-CoA. (3R,6Z,9Z,12Z,15Z,18Z)-3-Hydroxytetracosapentaenoyl-CoA + NAD+ <=> (6Z,9Z,12Z,15Z,18Z)-3-Oxotetracosapentaenoyl-CoA + NADH + H+ (R07952, EC 1.1.1.-). Catalysed by (3R)-3-hydroxyacyl-CoA dehydrogenase / 3a,7a,12a-trihydroxy-5b-cholest-24-enoyl-CoA hydratase / enoyl-CoA hydratase 2: HSD17B4.
Step 8: (6Z,9Z,12Z,15Z,18Z)-3-Oxotetracosapentaenoyl-CoA => (4Z,7Z,10Z,13Z,16Z)-Docosapentaenoyl-CoA. (4Z,7Z,10Z,13Z,16Z)-Docosapentaenoyl-CoA + Acetyl-CoA <=> CoA + (6Z,9Z,12Z,15Z,18Z)-3-Oxotetracosapentaenoyl-CoA (R07953, EC 2.3.1.16, 2.3.1.176). Catalysed by acetyl-CoA acyltransferase 1: ACAA1; sterol carrier protein 2: SCP2.

## Further reactions
* (4Z,7Z,10Z,13Z,16Z,19Z)-Docosahexaenoyl-CoA => (4Z,7Z,10Z,13Z,16Z,19Z)-Docosahexaenoic acid. (4Z,7Z,10Z,13Z,16Z,19Z)-Docosahexaenoyl-CoA + H2O <=> CoA + (4Z,7Z,10Z,13Z,16Z,19Z)-Docosahexaenoic acid (R08180, EC 3.1.2.2). Catalysed by acyl-coenzyme A thioesterase 1/2/4: ACOT2 (129013100), 129013102, ACOT4 (129013106).
* Palmitoyl-CoA => Hexadecanoic acid. Palmitoyl-CoA + H2O <=> CoA + Hexadecanoic acid (R01274, EC 3.1.2.2). Catalysed by acyl-coenzyme A thioesterase 1/2/4: ACOT2, 129013102, ACOT4; acyl-coenzyme A thioesterase 7: ACOT7 (129009105), 129035377.
* Palmitoyl-CoA => 3-Oxostearoyl-CoA + CO2 + CoA. Malonyl-CoA + Palmitoyl-CoA <=> 3-Oxostearoyl-CoA + CoA + CO2 (R07758, EC 2.3.1.199). Catalysed by elongation of very long chain fatty acids protein 6: 129019052, ELOVL6 (129035012).
* 3-Oxostearoyl-CoA + NADPH + H+ => NADP+ + 3-Hydroxyoctadecanoyl-CoA. 3-Oxostearoyl-CoA + NADPH + H+ <=> 3-Hydroxyoctadecanoyl-CoA + NADP+ (R07759, EC 1.1.1.330). Catalysed by 17beta-estradiol 17-dehydrogenase / very-long-chain 3-oxoacyl-CoA reductase: HSD17B12 (129007106).
* 3-Hydroxyoctadecanoyl-CoA => (2E)-Octadecenoyl-CoA. 3-Hydroxyoctadecanoyl-CoA <=> (2E)-Octadecenoyl-CoA + H2O (R07760, EC 4.2.1.134). Catalysed by very-long-chain (3R)-3-hydroxyacyl-CoA dehydratase: HACD1 (129006398), HACD3 (129013675), HACD2 (129033024), HACD4 (129044464).
* NADPH + H+ + (2E)-Octadecenoyl-CoA => Stearoyl-CoA. (2E)-Octadecenoyl-CoA + NADPH + H+ <=> Stearoyl-CoA + NADP+ (R07761, EC 1.3.1.93). Catalysed by very-long-chain enoyl-CoA reductase: TECR (129019369).
* Stearoyl-CoA => Oleoyl-CoA. Stearoyl-CoA + 2 Ferrocytochrome b5 + Oxygen + 2 H+ <=> Oleoyl-CoA + 2 Ferricytochrome b5 + 2 H2O (R02222, EC 1.14.19.1). Catalysed by stearoyl-CoA desaturase (Delta-9 desaturase): SCD (129006797), 129017522, SCD5 (129035501).
* Oleoyl-CoA => (9Z)-Octadecenoic acid. Oleoyl-CoA + H2O <=> CoA + (9Z)-Octadecenoic acid (R08176, EC 3.1.2.2). Catalysed by acyl-coenzyme A thioesterase 1/2/4: ACOT2, 129013102, ACOT4; acyl-coenzyme A thioesterase 7: ACOT7, 129035377.
* Linoleoyl-CoA => gamma-Linolenoyl-CoA. Linoleoyl-CoA + 2 Ferrocytochrome b5 + Oxygen + 2 H+ <=> gamma-Linolenoyl-CoA + 2 Ferricytochrome b5 + 2 H2O (R03814, EC 1.14.19.3). Catalysed by acyl-CoA 6-desaturase (Delta-6 desaturase): FADS2 (129007403).
* gamma-Linolenoyl-CoA => (6Z,9Z,12Z)-Octadecatrienoic acid. gamma-Linolenoyl-CoA + H2O <=> CoA + (6Z,9Z,12Z)-Octadecatrienoic acid (R08181, EC 3.1.2.2). Catalysed by acyl-coenzyme A thioesterase 1/2/4: ACOT2, 129013102, ACOT4; acyl-coenzyme A thioesterase 7: ACOT7, 129035377.
* Linoleoyl-CoA => Linoleate. Linoleoyl-CoA + H2O <=> CoA + Linoleate (R08177, EC 3.1.2.2). Catalysed by acyl-coenzyme A thioesterase 1/2/4: ACOT2, 129013102, ACOT4; acyl-coenzyme A thioesterase 7: ACOT7, 129035377.
* (9Z,12Z,15Z)-Octadecatrienoyl-CoA => (6Z,9Z,12Z,15Z)-Octadecatetraenoyl-CoA. (9Z,12Z,15Z)-Octadecatrienoyl-CoA + 2 Ferrocytochrome b5 + Oxygen + 2 H+ <=> (6Z,9Z,12Z,15Z)-Octadecatetraenoyl-CoA + 2 Ferricytochrome b5 + 2 H2O (R07933, EC 1.14.19.3). Catalysed by acyl-CoA 6-desaturase (Delta-6 desaturase): FADS2.
* (9Z,12Z,15Z)-Octadecatrienoyl-CoA => (9Z,12Z,15Z)-Octadecatrienoic acid. (9Z,12Z,15Z)-Octadecatrienoyl-CoA + H2O <=> CoA + (9Z,12Z,15Z)-Octadecatrienoic acid (R08178, EC 3.1.2.2). Catalysed by acyl-coenzyme A thioesterase 1/2/4: ACOT2, 129013102, ACOT4; acyl-coenzyme A thioesterase 7: ACOT7, 129035377.
* Oleoyl-CoA => (6Z,9Z)-Octadecadienoyl-CoA. Oleoyl-CoA + 2 Ferrocytochrome b5 + Oxygen + 2 H+ <=> (6Z,9Z)-Octadecadienoyl-CoA + 2 Ferricytochrome b5 + 2 H2O (R12167, EC 1.14.19.3). Catalysed by acyl-CoA 6-desaturase (Delta-6 desaturase): FADS2.
* Stearoyl-CoA => Octadecanoic acid. Stearoyl-CoA + H2O <=> CoA + Octadecanoic acid (R08174, EC 3.1.2.2). Catalysed by acyl-coenzyme A thioesterase 1/2/4: ACOT2, 129013102, ACOT4; acyl-coenzyme A thioesterase 7: ACOT7, 129035377.
* Eicosanoyl-CoA => Icosanoic acid. Eicosanoyl-CoA + H2O <=> CoA + Icosanoic acid (R08175, EC 3.1.2.2). Catalysed by acyl-coenzyme A thioesterase 1/2/4: ACOT2, 129013102, ACOT4.
* (9Z,12Z,15Z,18Z,21Z)-Tetracosapentaenoyl-CoA => (6Z,9Z,12Z,15Z,18Z,21Z)-Tetracosahexaenoyl-CoA. (9Z,12Z,15Z,18Z,21Z)-Tetracosapentaenoyl-CoA + 2 Ferrocytochrome b5 + Oxygen + 2 H+ <=> (6Z,9Z,12Z,15Z,18Z,21Z)-Tetracosahexaenoyl-CoA + 2 Ferricytochrome b5 + 2 H2O (R11110, EC 1.14.19.3). Catalysed by acyl-CoA 6-desaturase (Delta-6 desaturase): FADS2.
* (9Z,12Z,15Z,18Z)-Tetracosatetraenoyl-CoA => (6Z,9Z,12Z,15Z,18Z)-Tetracosapentaenoyl-CoA. (9Z,12Z,15Z,18Z)-Tetracosatetraenoyl-CoA + 2 Ferrocytochrome b5 + Oxygen + 2 H+ <=> (6Z,9Z,12Z,15Z,18Z)-Tetracosapentaenoyl-CoA + 2 Ferricytochrome b5 + 2 H2O (R11111, EC 1.14.19.3). Catalysed by acyl-CoA 6-desaturase (Delta-6 desaturase): FADS2.
* Icosenoyl-CoA => (8Z,11Z)-Icosadienoyl-CoA. Icosenoyl-CoA + 2 Ferrocytochrome b5 + Oxygen + 2 H+ <=> (8Z,11Z)-Icosadienoyl-CoA + 2 Ferricytochrome b5 + 2 H2O (R12168, EC 1.14.19.3). Catalysed by acyl-CoA 6-desaturase (Delta-6 desaturase): FADS2.
* (8Z,11Z)-Icosadienoyl-CoA => (5Z,8Z,11Z)-Icosatrienoyl-CoA. (8Z,11Z)-Icosadienoyl-CoA + 2 Ferrocytochrome b5 + Oxygen + 2 H+ <=> (5Z,8Z,11Z)-Icosatrienoyl-CoA + 2 Ferricytochrome b5 + 2 H2O (R12169, EC 1.14.19.44). Catalysed by acyl-CoA (8-3)-desaturase (Delta-5 desaturase): FADS1 (129007401).
* (11Z,14Z,17Z)-Icosatrienoyl-CoA => (8Z,11Z,14Z,17Z)-Icosatetraenoyl-CoA. (11Z,14Z,17Z)-Icosatrienoyl-CoA + 2 Ferrocytochrome b5 + Oxygen + 2 H+ <=> (8Z,11Z,14Z,17Z)-Icosatetraenoyl-CoA + 2 Ferricytochrome b5 + 2 H2O (R12170, EC 1.14.19.3). Catalysed by acyl-CoA 6-desaturase (Delta-6 desaturase): FADS2.
* (8Z,11Z,14Z,17Z)-Icosatetraenoyl-CoA => (5Z,8Z,11Z,14Z,17Z)-Icosapentaenoyl-CoA. (8Z,11Z,14Z,17Z)-Icosatetraenoyl-CoA + 2 Ferrocytochrome b5 + Oxygen + 2 H+ <=> (5Z,8Z,11Z,14Z,17Z)-Icosapentaenoyl-CoA + 2 Ferricytochrome b5 + 2 H2O (R11060, EC 1.14.19.44). Catalysed by acyl-CoA (8-3)-desaturase (Delta-5 desaturase): FADS1.
* (5Z,8Z,11Z,14Z,17Z)-Icosapentaenoyl-CoA => (5Z,8Z,11Z,14Z,17Z)-Icosapentaenoic acid. (5Z,8Z,11Z,14Z,17Z)-Icosapentaenoyl-CoA + H2O <=> CoA + (5Z,8Z,11Z,14Z,17Z)-Icosapentaenoic acid (R08179, EC 3.1.2.2). Catalysed by acyl-coenzyme A thioesterase 1/2/4: ACOT2, 129013102, ACOT4.
* (11Z,14Z)-Icosadienoyl-CoA => 8,11,14-Eicosatrienoyl-CoA. (11Z,14Z)-Icosadienoyl-CoA + 2 Ferrocytochrome b5 + Oxygen + 2 H+ <=> 8,11,14-Eicosatrienoyl-CoA + 2 Ferricytochrome b5 + 2 H2O (R12171, EC 1.14.19.3). Catalysed by acyl-CoA 6-desaturase (Delta-6 desaturase): FADS2.
* 8,11,14-Eicosatrienoyl-CoA => Dihomo-gamma-linolenate. 8,11,14-Eicosatrienoyl-CoA + H2O <=> CoA + Dihomo-gamma-linolenate (R08182, EC 3.1.2.2). Catalysed by acyl-coenzyme A thioesterase 1/2/4: ACOT2, 129013102, ACOT4.
* 8,11,14-Eicosatrienoyl-CoA => Arachidonyl-CoA. 8,11,14-Eicosatrienoyl-CoA + 2 Ferrocytochrome b5 + Oxygen + 2 H+ <=> Arachidonyl-CoA + 2 Ferricytochrome b5 + 2 H2O (R11059, EC 1.14.19.44). Catalysed by acyl-CoA (8-3)-desaturase (Delta-5 desaturase): FADS1.
* Arachidonyl-CoA => Arachidonate. Arachidonyl-CoA + H2O <=> CoA + Arachidonate (R08183, EC 3.1.2.2). Catalysed by acyl-coenzyme A thioesterase 1/2/4: ACOT2, 129013102, ACOT4.
* Palmitoyl-CoA => Sapienoyl-CoA. Palmitoyl-CoA + 2 Ferrocytochrome b5 + Oxygen + 2 H+ <=> Sapienoyl-CoA + 2 Ferricytochrome b5 + 2 H2O (R12172, EC 1.14.19.3). Catalysed by acyl-CoA 6-desaturase (Delta-6 desaturase): FADS2.
* Palmitoyl-CoA => Palmitoleoyl-CoA. Palmitoyl-CoA + 2 Ferrocytochrome b5 + Oxygen + 2 H+ <=> Palmitoleoyl-CoA + 2 Ferricytochrome b5 + 2 H2O (R12173, EC 1.14.19.1). Catalysed by stearoyl-CoA desaturase (Delta-9 desaturase): SCD, 129017522, SCD5.

## Other genes on the map
* BAAT (129044183): (RefSeq) bile acid-CoA:amino acid N-acyltransferase [K00659; EC 2.3.1.65, 3.1.2.27, 3.1.2.2]
* 129044494: LOW QUALITY PROTEIN: acyl-coenzyme A amino acid N-acyltransferase 2-like [K00659; EC 2.3.1.65, 3.1.2.27, 3.1.2.2]
* ELOVL2 (129038622): (RefSeq) very long chain fatty acid elongase 2 isoform X2 [K10205; EC 2.3.1.199]
* ELOVL5 (129039628): (RefSeq) very long chain fatty acid elongase 5 isoform X1 [K10244; EC 2.3.1.199]
* ELOVL1 (129038503): (RefSeq) very long chain fatty acid elongase 1 isoform X1 [K10247; EC 2.3.1.199]
* ELOVL3 (129006742): (RefSeq) very long chain fatty acid elongase 3 isoform X1 [K10248; EC 2.3.1.199]
* ELOVL4 (129039239): (RefSeq) very long chain fatty acid elongase 4 [K10249; EC 2.3.1.199]
* ELOVL7 (129037005): (RefSeq) very long chain fatty acid elongase 7 isoform X1 [K10250; EC 2.3.1.199]

The pathway described above: Biosynthesis of unsaturated fatty acids - Pongo pygmaeus (Bornean orangutan)
KEGG pathway ppyg01040
Class: Metabolism > Lipid metabolism

## Modules complete in this genome
* Fatty acid elongation in endoplasmic reticulum (M00415)
* beta-Oxidation, peroxisome, VLCFA (M00861)
